Nucleotide Metabolism in Streptomyces lydicus 103
Subsystem of EMBL GEMs Streptomyces lydicus 103, a genome-scale metabolic model of Streptomyces lydicus 103. It holds 3 reactions and 3 genes.
The model file names no subsystems; reactions are grouped by the subsystem or pathway that their identifiers have in BiGG, VMH, KEGG or MetaCyc, so a group may be only a fragment of its pathway.

1. Adenylate kinase (Inorganic triphosphate), EC 2.7.4.3
   AMP + Inorganic triphosphate <-> ADP + Diphosphate  (cytosol)
   Genes: WP_069567074.1

2. CTP synthase  NH3, EC 6.3.4.2
   ATP + Ammonium + UTP -> ADP + CTP + 2 H+ + Phosphate  (cytosol)
   Genes: WP_069568535.1

3. 5-Methylcytosine aminohydrolase, EC 3.5.4.1
   H+ + H2O + 5-Methylcytosine <-> Ammonium + Thymine  (cytosol)
   Genes: WP_069572970.1